L-proline biosynthesis in Paracoccus sulfuroxidans

Class: Amino-acid biosynthesis. Proteins placed by automatic annotation (unreviewed entries).

Sub-pathway: L-glutamate 5-semialdehyde from L-glutamate
Step 1 of 2: glutamate 5-kinase (EC 2.7.2.11). Genes: proB (IQ24_00150, A0A562P200)
  L-glutamate + ATP = L-glutamyl 5-phosphate + ADP [RHEA:14877]
Step 2 of 2: glutamate-5-semialdehyde dehydrogenase (EC 1.2.1.41). Genes: proA (IQ24_00807, A0A562NZ77)
  L-glutamate 5-semialdehyde + phosphate + NADP(+) = L-glutamyl 5-phosphate + NADPH + H(+) [RHEA:19541]

Sub-pathway: L-proline from L-glutamate 5-semialdehyde
Step 1 of 1: pyrroline-5-carboxylate reductase (EC 1.5.1.2). Genes: proC (IQ24_01591, A0A562NSB1)
  L-proline + NADP(+) = (S)-1-pyrroline-5-carboxylate + NADPH + 2 H(+) [RHEA:14109]
  L-proline + NAD(+) = (S)-1-pyrroline-5-carboxylate + NADH + 2 H(+) [RHEA:14105]
